5-methoxycarbonylmethyl-2-thiouridine-tRNA biosynthesis in Filobasidium floriforme

Class: tRNA modification. Proteins placed by automatic annotation (unreviewed entries).

Member: tRNA carboxymethyluridine synthase (EC 2.3.1.311). Genes: FFLO_04555 (A0A8K0JIJ6)
  uridine(34) in tRNA + acetyl-CoA + S-adenosyl-L-methionine + H2O = 5-(carboxymethyl)uridine(34) in tRNA + 5'-deoxyadenosine + L-methionine + CoA + 2 H(+) [RHEA:61020]
Other members. Genes: URM1 (FFLO_06390, A0A8K0JF93), FFLO_02969 (A0A8K0JN29), NCS6 (FFLO_02203, A0A8K0JNA8), NCS2 (FFLO_01603, A0A8K0JP84), FFLO_01563 (A0A8K0JR75), FFLO_04295 (A0A8K0NMG7), FFLO_03447 (A0A8K0NN83), FFLO_04410 (A0A8K0NPW0), UBA4 (FFLO_05573, A0A8K0NR92)
